Organism: Galliscardovia ingluviei. Proteins placed by automatic annotation (unreviewed entries).

Sub-pathway: D-ribose 5-phosphate from beta-D-ribopyranose
Step 2 of 2: ribokinase (EC 2.7.1.15). Genes: rbsK (GCM10007377_04630, A0A8J3ALN8)
  D-ribose + ATP = D-ribose 5-phosphate + ADP + H(+) [RHEA:13697]

Pathway: D-ribose degradation (carbohydrate metabolism) in Galliscardovia ingluviei.
